Histidine metabolism in Mesoflavibacter zeaxanthinifaciens S86
Subsystem of EMBL GEMs Mesoflavibacter zeaxanthinifaciens S86, a genome-scale metabolic model of Mesoflavibacter zeaxanthinifaciens S86. It holds 15 reactions and 14 genes.
The model file names no subsystems; reactions are grouped by the subsystem or pathway that their identifiers have in BiGG, VMH, KEGG or MetaCyc, so a group may be only a fragment of its pathway.

reaction | equation | compartment | EC | gene rule | PMID
Allantoate amidinohydrolase  reversible | Allantoate + H2O <=> (-)-Ureidoglycolate + Urea | cytosol | 3.5.3.4 | - | -
Phosphoribosylpyrophosphate synthetase | ATP + Alpha-D-Ribose 5-phosphate <=> AMP + H+ + 5-Phospho-alpha-D-ribose 1-diphosphate | cytosol | 2.7.6.1 | WP_010519148.1 or WP_010519485.1 | -
ATP phosphoribosyltransferase | ATP + 5-Phospho-alpha-D-ribose 1-diphosphate => Diphosphate + 1-(5-Phosphoribosyl)-ATP | cytosol | 2.4.2.17 | WP_010517058.1 | -
Phosphoribosyl-ATP pyrophosphatase | H2O + 1-(5-Phosphoribosyl)-ATP => H+ + Diphosphate + 1-(5-Phosphoribosyl)-AMP | cytosol | 3.6.1.31 | WP_010517047.1 or WP_010517056.1 | -
Phosphoribosyl-AMP cyclohydrolase | H2O + 1-(5-Phosphoribosyl)-AMP => 1-(5-Phosphoribosyl)-5-[(5-phosphoribosylamino)methylideneamino]imidazole-4-carboxamide | cytosol | 3.5.4.19 | WP_010517047.1 or WP_010517056.1 | -
1-(5-phosphoribosyl)-5-[(5-phosphoribosylamino)methylideneamino)imidazole-4-carboxamide isomerase | 1-(5-Phosphoribosyl)-5-[(5-phosphoribosylamino)methylideneamino]imidazole-4-carboxamide <=> 5-[(5-phospho-1-deoxyribulos-1-ylamino)methylideneamino]-1-(5-phosphoribosyl)imidazole-4-carboxamide | cytosol | 5.3.1.16 | WP_010517050.1 | -
Imidazole-glycerol-3-phosphate synthase | L-Glutamine + 5-[(5-phospho-1-deoxyribulos-1-ylamino)methylideneamino]-1-(5-phosphoribosyl)imidazole-4-carboxamide => 5-Amino-1-(5-Phospho-D-ribosyl)imidazole-4-carboxamide + D-erythro-1-(Imidazol-4-yl)glycerol 3-phosphate + L-Glutamate + H+ | cytosol | 4.1.3.- | WP_010517048.1 | -
Imidazoleglycerol-phosphate dehydratase | D-erythro-1-(Imidazol-4-yl)glycerol 3-phosphate => H2O + 3-(Imidazol-4-yl)-2-oxopropyl phosphate | cytosol | 4.2.1.19 | WP_010517053.1 | -
Histidinol-phosphate transaminase | L-Glutamate + 3-(Imidazol-4-yl)-2-oxopropyl phosphate => 2-Oxoglutarate + L-Histidinol phosphate | cytosol | 2.6.1.9 | WP_010517054.1 or WP_010517710.1 | -
Histidinol-phosphatase | H2O + L-Histidinol phosphate => L-Histidinol + Phosphate | cytosol | 3.1.3.15 | WP_010517053.1 | -
Histidinol dehydrogenase | H2O + L-Histidinol + 2 NAD+ => 3 H+ + L-Histidine + 2 NADH | cytosol | 1.1.1.23 | WP_010517056.1 | -
Histidase r | L-Histidine => Ammonium + Urocanate | cytosol | 4.3.1.3 | WP_010518654.1 | -
Urocanase | H2O + Urocanate => 4-Imidazolone-5-propanoate | cytosol | 4.2.1.49 | WP_010518656.1 | -
Imidazolonepropionase | H2O + 4-Imidazolone-5-propanoate => H+ + N-Formimidoyl-L-glutamate | cytosol | 3.5.2.7 | WP_010518655.1 | -
Formimidoylglutamase | H+ + H2O + N-Formimidoyl-L-glutamate => L-Glutamate + Formamide | cytosol | 3.5.3.8 | WP_010518657.1 | -